Organism: Erigeron canadensis
Source: MapMan bin assignment (PLAZA 5.0)

Genes assigned to this bin (1):
- ECA232G1322

MapMan bin: Vesicle trafficking > endocytic trafficking > Retromer-mediated protein recycling > Retromer complex > component VPS26
Identifier: 22.4.2.1.3
Parent bin: Vesicle trafficking > endocytic trafficking > Retromer-mediated protein recycling > Retromer complex
